(R)-pantothenate biosynthesis in Streptomyces katrae

Class: Cofactor biosynthesis. Proteins placed by automatic annotation (unreviewed entries).

Sub-pathway: (R)-pantoate from 3-methyl-2-oxobutanoate
Step 1 of 2: 3-methyl-2-oxobutanoate hydroxymethyltransferase (EC 2.1.2.11). Genes: panB (VR44_08415, A0A0F4JPR8)
  (6R)-5,10-methylene-5,6,7,8-tetrahydrofolate + 3-methyl-2-oxobutanoate + H2O = 2-dehydropantoate + (6S)-5,6,7,8-tetrahydrofolate [RHEA:11824]

Sub-pathway: beta-alanine from L-aspartate
Step 1 of 1: aspartate 1-decarboxylase (EC 4.1.1.11). Genes: panD (VR44_16885, A0A0F4JE02)
  L-aspartate + H(+) = beta-alanine + CO2 [RHEA:19497]

Sub-pathway: (R)-pantothenate from (R)-pantoate and beta-alanine
Step 1 of 1: pantoate--beta-alanine ligase (AMP-forming) (EC 6.3.2.1). Genes: panC (VR44_21725, A0A0F4JA89)
  (R)-pantoate + beta-alanine + ATP = (R)-pantothenate + AMP + diphosphate + H(+) [RHEA:10912]
